N(7)-methylguanine-tRNA biosynthesis in Dellaglioa algida DSM 15638

Class: tRNA modification. Proteins placed by automatic annotation (unreviewed entries).

Member: tRNA (guanine(46)-N(7))-methyltransferase (EC 2.1.1.33). Genes: trmB (FC66_GL000042, A0A0R1HPK2)
  guanosine(46) in tRNA + S-adenosyl-L-methionine = N(7)-methylguanosine(46) in tRNA + S-adenosyl-L-homocysteine [RHEA:42708]
